Metabolism of xenobiotics by cytochrome P450 in Sutterella megalosphaeroides
Subsystem of 2259134.3 (emmamglass/PATHGENN), a genome-scale metabolic model of Sutterella megalosphaeroides. It holds 20 reactions and 3 genes.
The model file names no subsystems; reactions are grouped by the subsystem or pathway that their identifiers have in BiGG, VMH, KEGG or MetaCyc, so a group may be only a fragment of its pathway.
The model names genes by KEGG entries, such as calh:IJ00_09070. These are probably homologs, not this organism's own genes.

1. glutathione-S-transferase, EC 2.5.1.18
   GSH + 2,3-Epoxyaflatoxin B1 <-> Aflatoxin B1exo-8,9-epoxide-GSH  (cytosol)
   Genes: calh:IJ00_09070

2. 1,1-Dichloroethylene-Epoxide:Glutathione S-(Chloroepoxyethyl)Transferase [2-(S-Glutathionyl)Acetyl-Chloride-Forming], EC 2.5.1.18
   2,2-Dichlorooxirane + GSH <-> 2-(S-Glutathionyl)acetyl chloride + Cl- + H+  (cytosol)
   Genes: calh:IJ00_09070

3. Trichloroethene:Glutathione S-(1,2-Dichlorovinyl)Transferase, EC 2.5.1.18
   TCE + GSH <-> DCVG + H+ + Cl-  (cytosol)
   Genes: calh:IJ00_09070

4. 2-(S-Glutathionyl)Acetyl-Chloride:Glutathione 2-(S-Glutathionyl)Acetyltransferase, EC 2.5.1.18
   GSH + 2-(S-Glutathionyl)acetyl chloride <-> 2-(S-Glutathionyl)acetyl glutathione + H+ + Cl-  (cytosol)
   Genes: calh:IJ00_09070

5. Chloroacetyl-Chloride:Glutathione S-Chloroacetyltransferase, EC 2.5.1.18
   Chloroacetyl chloride + GSH <-> S-(2-Chloroacetyl)glutathione + H+ + Cl-  (cytosol)
   Genes: calh:IJ00_09070

6. 1-Nitro-5-Hydroxy-6-Glutathionyl-5,6-Dihydronaphthalene Glutathione-Lyase (Epoxide-Forming), EC 2.5.1.18
   1-Nitronaphthalene-5,6-oxide + GSH <-> 1-Nitro-5-hydroxy-6-glutathionyl-5,6-dihydronaphthalene  (cytosol)
   Genes: calh:IJ00_09070

7. 1-Nitro-7-Hydroxy-8-Glutathionyl-7,8-Dihydronaphthalene Glutathione-Lyase (Epoxide-Forming), EC 2.5.1.18
   1-Nitronaphthalene-7,8-oxide + GSH <-> 1-Nitro-7-hydroxy-8-glutathionyl-7,8-dihydronaphthalene  (cytosol)
   Genes: calh:IJ00_09070

8. 2,3-Dihydro-2-S-Glutathionyl-3-Hydroxy Bromobenzene Glutathione-Lyase (Epoxide-Forming), EC 2.5.1.18
   Bromobenzene-2,3-oxide + GSH <-> 2,3-Dihydro-2-S-glutathionyl-3-hydroxy bromobenzene  (cytosol)
   Genes: calh:IJ00_09070

9. 7,8-dihydro-7-hydroxy-8-S-glutathionyl-benzo[a]pyrene hydrolase, EC 2.5.1.18
   Benzo[a]pyrene-cis-7,8-dihydrodiol + GSH <-> 7,8-Dihydro-7-hydroxy-8-S-glutathionyl-benzo[a]pyrene + H2O  (cytosol)
   Genes: calh:IJ00_09070

10. (1S)-Hydroxy-(2S)-Glutathionyl-1,2-Dihydronaphthalene Glutathione-Lyase (Epoxide-Forming), EC 2.5.1.18
   (1S,2R)-Naphthalene epoxide + GSH <-> (1S)-Hydroxy-(2S)-glutathionyl-1,2-dihydronaphthalene  (cytosol)
   Genes: calh:IJ00_09070

11. S-(2,2-Dichloro-1-Hydroxy)Ethyl-Glutathione 2,2-Dichloroacetaldehyde-Lyase (Glutathione-Forming), EC 2.5.1.18
   2,2-Dichloroacetaldehyde + GSH <-> S-(2,2-Dichloro-1-hydroxy)ethyl glutathione  (cytosol)
   Genes: calh:IJ00_09070

12. 4,5-Dihydro-4-Hydroxy-5-S-Glutathionyl-Benzo[A]Pyrene Glutathione-Lyase (Epoxide-Forming), EC 2.5.1.18
   Benzo[a]pyrene-4,5-oxide + GSH <-> 4,5-Dihydro-4-hydroxy-5-S-glutathionyl-benzo[a]pyrene  (cytosol)
   Genes: calh:IJ00_09070

13. 2-Bromoacetaldehyde:Glutathione S-(Formylmethyl)Transferase, EC 2.5.1.18
   2-Bromoacetaldehyde + GSH <-> HBr + S-(Formylmethyl)glutathione + H+  (cytosol)
   Genes: calh:IJ00_09070

14. 1,2-Dibromoethane:Glutathione Ethylenetransferase, EC 2.5.1.18
   1,2-Dibromoethane + GSH <-> Glutathione episulfonium ion + H+ + 2 HBr  (cytosol)
   Genes: calh:IJ00_09070

15. (1R)-Glutathionyl-(2R)-Hydroxy-1,2-Dihydronaphthalene Glutathione-Lyase (Epoxide-Forming), EC 2.5.1.18
   GSH + (1S,2R)-Naphthalene epoxide <-> (1R)-Glutathionyl-(2R)-hydroxy-1,2-dihydronaphthalene  (cytosol)
   Genes: calh:IJ00_09070

16. 3,4-Dihydro-3-Hydroxy-4-S-Glutathionyl Bromobenzene Glutathione-Lyase (Epoxide-Forming), EC 2.5.1.18
   Bromobenzene-3,4-oxide + GSH <-> 3,4-Dihydro-3-hydroxy-4-S-glutathionyl bromobenzene  (cytosol)
   Genes: calh:IJ00_09070

17. 1-Nitro-5-Glutathionyl-6-Hydroxy-5,6-Dihydronaphthalene Glutathione-Lyase (Epoxide-Forming), EC 2.5.1.18
   GSH + 1-Nitronaphthalene-5,6-oxide <-> 1-Nitro-5-glutathionyl-6-hydroxy-5,6-dihydronaphthalene  (cytosol)
   Genes: calh:IJ00_09070

18. (1R)-Hydroxy-(2R)-Glutathionyl-1,2-Dihydronaphthalene Glutathione-Lyase (Epoxide-Forming), EC 2.5.1.18
   (1R,2S)-Naphthalene epoxide + GSH <-> (1R)-Hydroxy-(2R)-glutathionyl-1,2-dihydronaphthalene  (cytosol)
   Genes: calh:IJ00_09070

19. 1-Nitro-7-Glutathionyl-8-Hydroxy-7,8-Dihydronaphthalene Glutathione-Lyase (Epoxide-Forming), EC 2.5.1.18
   GSH + 1-Nitronaphthalene-7,8-oxide <-> 1-Nitro-7-glutathionyl-8-hydroxy-7,8-dihydronaphthalene  (cytosol)
   Genes: calh:IJ00_09070

20. Trichloroethanol:NAD+ oxidoreductase, EC 1.1.1.1
   Chloral hydrate + NADH + H+ <-> Trichloroethanol + H2O + NAD  (cytosol)
   Genes: bpw:WESB_2104 or abut:Ami103574_05030

Genes: calh:IJ00_09070, bpw:WESB_2104, abut:Ami103574_05030